# Chromatin organisation > nucleosome remodeling > SWI/SNF chromatin remodeling complexes > core modules

Organism: Actinidia chinensis
Source: MapMan bin assignment (PLAZA 5.0)

Chromatin organisation > nucleosome remodeling > SWI/SNF chromatin remodeling complexes > core modules > ATPase component SYD/BRM/MINU (3):
- Actinidia16312
- Actinidia20892
- Actinidia40166

Chromatin organisation > nucleosome remodeling > SWI/SNF chromatin remodeling complexes > core modules > component SWI3 (7):
Actinidia00507, Actinidia15228, Actinidia15525, Actinidia17078, Actinidia18334, Actinidia21301, Actinidia25555

Chromatin organisation > nucleosome remodeling > SWI/SNF chromatin remodeling complexes > core modules > component SWP73 (4):
- Actinidia08866
- Actinidia36801
- Actinidia36197
- Actinidia05918

Chromatin organisation > nucleosome remodeling > SWI/SNF chromatin remodeling complexes > core modules > component ARP7 (1):
- Actinidia38968

Chromatin organisation > nucleosome remodeling > SWI/SNF chromatin remodeling complexes > core modules > component BSH (1):
- Actinidia24554

Identifier: 12.4.1.1
Parent bin: Chromatin organisation > nucleosome remodeling > SWI/SNF chromatin remodeling complexes
Child terms with annotated genes: Chromatin organisation > nucleosome remodeling > SWI/SNF chromatin remodeling complexes > core modules > ATPase component SYD/BRM/MINU (3); Chromatin organisation > nucleosome remodeling > SWI/SNF chromatin remodeling complexes > core modules > component SWI3 (7); Chromatin organisation > nucleosome remodeling > SWI/SNF chromatin remodeling complexes > core modules > component SWP73 (4); Chromatin organisation > nucleosome remodeling > SWI/SNF chromatin remodeling complexes > core modules > component ARP7 (1); Chromatin organisation > nucleosome remodeling > SWI/SNF chromatin remodeling complexes > core modules > component BSH (1)
